Organism: Maribacter arcticus. Proteins placed by automatic annotation (unreviewed entries).

Sub-pathway: S-adenosyl-L-methionine from L-methionine
Step 1 of 1: methionine adenosyltransferase (EC 2.5.1.6). Genes: metK (SAMN05660866_02923, A0A1T5DH11)
  L-methionine + ATP + H2O = S-adenosyl-L-methionine + phosphate + diphosphate [RHEA:21080]

Pathway: S-adenosyl-L-methionine biosynthesis (amino-acid biosynthesis) in Maribacter arcticus.
